A KEGG organism pathway
Organism: Paraburkholderia atlantica CCGE1002 (Prokaryotes > Bacteria > Betaproteobacteria > Paraburkholderia)
Projected from a reference pathway through KEGG orthologs, so not all of it need apply to this organism.

[Genes]
- BC1002_1881: single-stranded-DNA-specific exonuclease RecJ [K07462; EC 3.1.-.-]
- BC1002_0336: single-strand binding protein [K03111]
- BC1002_6775: single-strand binding protein [K03111]
- BC1002_2128: DNA repair protein RecO [K03584]
- BC1002_1397: recombination protein RecR [K06187]
- BC1002_2556: recA protein [K03553]
- BC1002_5265: DNA polymerase I [K02335; EC 2.7.7.7]
- BC1002_2611: Holliday junction DNA helicase RuvA [K03550]
- BC1002_2612: Holliday junction DNA helicase RuvB [K03551; EC 5.6.2.4]
- BC1002_2610: crossover junction endodeoxyribonuclease RuvC [K01159; EC 3.1.21.10]
- BC1002_0478: ATP-dependent DNA helicase RecG [K03655; EC 5.6.2.4]
- BC1002_1170: exodeoxyribonuclease V, beta subunit [K03582; EC 3.1.11.5]
- BC1002_1169: exodeoxyribonuclease V, gamma subunit [K03583; EC 3.1.11.5]
- BC1002_0450: AAA ATPase [K03581; EC 3.1.11.5]
- BC1002_1171: exodeoxyribonuclease V, alpha subunit [K03581; EC 3.1.11.5]
- BC1002_0881: DNA polymerase III, alpha subunit [K02337; EC 2.7.7.7]
- BC1002_0002: DNA polymerase III, beta subunit [K02338; EC 2.7.7.7]
- BC1002_1395: DNA polymerase III, subunits gamma and tau [K02343; EC 2.7.7.7]
- BC1002_2640: DNA polymerase III, delta subunit [K02340; EC 2.7.7.7]
- BC1002_1486: DNA polymerase III, delta prime subunit [K02341; EC 2.7.7.7]
- BC1002_2288: DNA polymerase III, epsilon subunit [K02342; EC 2.7.7.7]
- BC1002_2104: DNA polymerase III, epsilon subunit [K02342; EC 2.7.7.7]
- BC1002_0703: DNA polymerase III chi subunit HolC [K02339; EC 2.7.7.7]
- BC1002_3096: primosomal protein N' [K04066; EC 5.6.2.4]
- BC1002_1359: putative primosomal replication protein N, PriB [K02686]

Name of this pathway: Homologous recombination - Paraburkholderia atlantica CCGE1002
KEGG pathway bge03440
Class: Genetic Information Processing > Replication and repair
